Organism: Schrenkiella parvula
Source: MapMan bin assignment (PLAZA 5.0)

Genes assigned to this bin (1):
- Sp2g11460

MapMan bin: Vesicle trafficking > post-Golgi trafficking > clathrin coated vesicle (CCV) machinery > AP-2 cargo adaptor complex > medium subunit mu (AP2M)
Identifier: 22.3.1.3.3
Parent bin: Vesicle trafficking > post-Golgi trafficking > clathrin coated vesicle (CCV) machinery > AP-2 cargo adaptor complex
